One subsystem of AGORA2 Streptococcus vestibularis ATCC 49124, a genome-scale metabolic model of Streptococcus vestibularis ATCC 49124, version 2.01: 4 reactions and 8 genes.

reaction | equation | compartment | EC | gene rule | PMID
Oxaloacetate Decarboxylase | H+ + Oxaloacetate => CO2 + Pyruvate | cytosol | 1.1.1.38, 1.1.1.40, 4.1.1.-, 4.1.1.3 | HMPREF9425_RS06545 or WP_003094632.1 | -
ATP:(R)-Glycerate 3-Phosphotransferase Ec:2.7.1.31 | ATP + D-glycerate => 3-Phospho-D-glycerate + ADP + H+ | cytosol | 2.7.1.31 | (HMPREF9425_RS03080 or HMPREF9425_RS06190 or WP_003097559.1 or HMPREF9425_RS01375) or HMPREF9425_RS03590 | -
Isocitrate:NADP+ Oxidoreductase (Decarboxylating) Ec:1.1.1.42 | Isocitrate + NADP+ <=> oxalatosuccinate(3-) + H+ + NADPH | cytosol | 1.1.1.42 | HMPREF9425_RS03685 | -
Oxalosuccinate:NADP+ Oxidoreductase (Decarboxylating) Ec:1.1.1.42 | oxalatosuccinate(3-) + H+ => 2-Oxoglutarate + CO2 | cytosol | 1.1.1.42 | HMPREF9425_RS03685 | -

Subsystem: Unassigned